Organism: Saccharothrix australiensis. Proteins placed by automatic annotation (unreviewed entries).

Sub-pathway: L-kynurenine from L-tryptophan
Step 1 of 2: tryptophan 2,3-dioxygenase (EC 1.13.11.11). Genes: kynA (C8E97_0625, A0A495VUL9), kynA (C8E97_3307, A0A495W0M2), kynA (C8E97_4241, A0A495W469)
  L-tryptophan + O2 = N-formyl-L-kynurenine [RHEA:24536]

Pathway: L-tryptophan degradation via kynurenine pathway (amino-acid degradation) in Saccharothrix australiensis.
